138851.4 (emmamglass/ProbioticsAndWomensHealth): Monoterpenoid biosynthesis
Organism: Treponema parvum
3 reactions and 1 gene.
The model file names no subsystems; reactions are grouped by the subsystem or pathway that their identifiers have in BiGG, VMH, KEGG or MetaCyc, so a group may be only a fragment of its pathway.

1. (-)-Limonene,NADPH:oxygen oxidoreductase (6-hydroxylating) (rxn01786_c), EC 1.14.13.48
   Limonene + NADPH + O2 + H+ -> (-)-trans-Carveol + H2O + NADP  (cytosol)
   Genes: ag:AAC25032

2. Carveol Dehydrogenase (rxn19263_c), EC 1.1.1.243
   NADP + (-)-trans-Carveol <-> Carvol + NADPH + H+  (cytosol)
   Genes: ag:AAC25032

3. (-)-Limonene,NADPH:oxygen oxidoreductase (7-hydroxylating) (rxn01788_c), EC 1.14.13.49
   NADPH + O2 + H+ + Limonene -> Perillyl alcohol + H2O + NADP  (cytosol)
   Genes: ag:AAC25032